Menaquinone biosynthesis in Saccharopolyspora hordei

Class: Quinol/quinone metabolism. Proteins placed by automatic annotation (unreviewed entries).

Sub-pathway: menaquinol from 1,4-dihydroxy-2-naphthoate
Step 1 of 2: 1,4-dihydroxy-2-naphthoate polyprenyltransferase (EC 2.5.1.74). Genes: menA (HNR68_001049, A0A853AH37)
  an all-trans-polyprenyl diphosphate + 1,4-dihydroxy-2-naphthoate + H(+) = a 2-demethylmenaquinol + CO2 + diphosphate [RHEA:26478]
Step 2 of 2: demethylmenaquinone methyltransferase (EC 2.1.1.163). Genes: menG (HNR68_001059, A0A853AH48)
  a 2-demethylmenaquinol + S-adenosyl-L-methionine = a menaquinol + S-adenosyl-L-homocysteine + H(+) [RHEA:42640]

Not placed at a step:
Member: o-succinylbenzoate synthase (EC 4.2.1.113). Genes: menC (HNR68_000240, A0A853AN63)
  (1R,6R)-6-hydroxy-2-succinyl-cyclohexa-2,4-diene-1-carboxylate = 2-succinylbenzoate + H2O [RHEA:10196]
Member: 2-succinyl-5-enolpyruvyl-6-hydroxy-3-cyclohexene-1-carboxylic-acid synthase (EC 2.2.1.9). Genes: menD (HNR68_001052, A0A853AD66)
  isochorismate + 2-oxoglutarate + H(+) = 5-enolpyruvoyl-6-hydroxy-2-succinyl-cyclohex-3-ene-1-carboxylate + CO2 [RHEA:25593]
Member: 1,4-dihydroxy-2-naphthoyl-CoA synthase (EC 4.1.3.36). Genes: menB (HNR68_002968, A0A853AJX5), menB (HNR68_001051, A0A853APU8)
  2-succinylbenzoyl-CoA + H(+) = 1,4-dihydroxy-2-naphthoyl-CoA + H2O [RHEA:26562]
